Organism: Mitsuokella jalaludinii. Proteins placed by automatic annotation (unreviewed entries).

Member: D-alanine--D-alanine ligase (EC 6.3.2.4). Genes: ddlB (ERS852385_02121, A0A174C9H2)
  2 D-alanine + ATP = D-alanyl-D-alanine + ADP + phosphate + H(+) [RHEA:11224]
Member: UDP-N-acetylmuramate dehydrogenase (EC 1.3.1.98). Genes: murB (ERS852385_00687, A0A173XMM9)
  UDP-N-acetyl-alpha-D-muramate + NADP(+) = UDP-N-acetyl-3-O-(1-carboxyvinyl)-alpha-D-glucosamine + NADPH + H(+) [RHEA:12248]
Member: glutamate racemase (EC 5.1.1.3). Genes: yrpC (ERS852385_00015, A0A173W390)
  L-glutamate = D-glutamate [RHEA:12813]
Member: UDP-N-acetylmuramoyl-L-alanine--D-glutamate ligase (EC 6.3.2.9). Genes: murD (ERS852385_02118, A0A174CCH5)
  UDP-N-acetyl-alpha-D-muramoyl-L-alanine + D-glutamate + ATP = UDP-N-acetyl-alpha-D-muramoyl-L-alanyl-D-glutamate + ADP + phosphate + H(+) [RHEA:16429]
Member: UDP-N-acetylglucosamine 1-carboxyvinyltransferase (EC 2.5.1.7). Genes: murAA (ERS852385_02025, A0A174BZQ7)
  phosphoenolpyruvate + UDP-N-acetyl-alpha-D-glucosamine = UDP-N-acetyl-3-O-(1-carboxyvinyl)-alpha-D-glucosamine + phosphate [RHEA:18681]
Member: UDP-N-acetylmuramate--L-alanine ligase (EC 6.3.2.8). Genes: murC (ERS852385_02120, A0A174CCL3)
  UDP-N-acetyl-alpha-D-muramate + L-alanine + ATP = UDP-N-acetyl-alpha-D-muramoyl-L-alanine + ADP + phosphate + H(+) [RHEA:23372]
Member: UDP-N-acetylmuramoyl-L-alanyl-D-glutamate--2,6-diaminopimelate ligase (EC 6.3.2.13). Genes: murE (ERS852385_02115, A0A174CAX4)
  UDP-N-acetyl-alpha-D-muramoyl-L-alanyl-D-glutamate + meso-2,6-diaminopimelate + ATP = UDP-N-acetyl-alpha-D-muramoyl-L-alanyl-gamma-D-glutamyl-meso-2,6-diaminopimelate + ADP + phosphate + H(+) [RHEA:23676]
Member: peptidoglycan glycosyltransferase (EC 2.4.99.28). Genes: mrdB (ERS852385_00167, A0A173WBB5)
  [GlcNAc-(1->4)-Mur2Ac(oyl-L-Ala-gamma-D-Glu-L-Lys-D-Ala-D-Ala)](n)-di-trans,octa-cis-undecaprenyl diphosphate + beta-D-GlcNAc-(1->4)-Mur2Ac(oyl-L-Ala-gamma-D-Glu-L-Lys-D-Ala-D-Ala)-di-trans,octa-cis-undecaprenyl diphosphate = [GlcNAc-(1->4)-Mur2Ac(oyl-L-Ala-gamma-D-Glu-L-Lys-D-Ala-D-Ala)](n+1)-di-trans,octa-cis-undecaprenyl diphosphate + di-trans,octa-cis-undecaprenyl diphosphate + H(+) [RHEA:23708]
Member: UDP-N-acetylmuramoyl-tripeptide--D-alanyl-D-alanine ligase (EC 6.3.2.10). Genes: murF (ERS852385_02116, A0A174CBY5)
  D-alanyl-D-alanine + UDP-N-acetyl-alpha-D-muramoyl-L-alanyl-gamma-D-glutamyl-meso-2,6-diaminopimelate + ATP = UDP-N-acetyl-alpha-D-muramoyl-L-alanyl-gamma-D-glutamyl-meso-2,6-diaminopimeloyl-D-alanyl-D-alanine + ADP + phosphate + H(+) [RHEA:28374]
Member: phospho-N-acetylmuramoyl-pentapeptide-transferase (EC 2.7.8.13). Genes: mraY (ERS852385_02117, A0A174C7P4)
  UDP-N-acetyl-alpha-D-muramoyl-L-alanyl-gamma-D-glutamyl-meso-2,6-diaminopimeloyl-D-alanyl-D-alanine + di-trans,octa-cis-undecaprenyl phosphate = di-trans,octa-cis-undecaprenyl diphospho-N-acetyl-alpha-D-muramoyl-L-alanyl-D-glutamyl-meso-2,6-diaminopimeloyl-D-alanyl-D-alanine + UMP [RHEA:28386]
Member: undecaprenyldiphospho-muramoylpentapeptide beta-N-acetylglucosaminyltransferase (EC 2.4.1.227). Genes: murG (ERS852385_02119, A0A174CBD6)
  di-trans,octa-cis-undecaprenyl diphospho-N-acetyl-alpha-D-muramoyl-L-alanyl-D-glutamyl-meso-2,6-diaminopimeloyl-D-alanyl-D-alanine + UDP-N-acetyl-alpha-D-glucosamine = di-trans,octa-cis-undecaprenyl diphospho-[N-acetyl-alpha-D-glucosaminyl-(1->4)]-N-acetyl-alpha-D-muramoyl-L-alanyl-D-glutamyl-meso-2,6-diaminopimeloyl-D-alanyl-D-alanine + UDP + H(+) [RHEA:31227]
Other members. Genes: dacB_1 (ERS852385_00310, A0A173WPS1), ERS852385_01597 (A0A174AL88), dacB_2 (ERS852385_01763, A0A174B1Z3), erfK (ERS852385_01910, A0A174BMC5)

Pathway: peptidoglycan biosynthesis (cell wall biogenesis) in Mitsuokella jalaludinii.
